Phosphatidylinositol signaling system - Lates calcarifer (barramundi perch)
KEGG pathway lcf04070
Organism: Lates calcarifer (barramundi perch) (Eukaryotes > Animals > Fishes > other Teleostei)
Genes are placed on KEGG's reference pathway by orthology. The organism may not use every step.
Class: Environmental Information Processing > Signal transduction

## Reactions
1D-myo-Inositol 3-phosphate => myo-Inositol. 1D-myo-Inositol 3-phosphate + H2O <=> myo-Inositol + Orthophosphate (R01187, EC 3.1.3.25). Catalysed by myo-inositol-1(or 4)-monophosphatase: 108884960, impa1 (108884961), 108900038, 108900039.
myo-Inositol + CDP-diacylglycerol => 1-Phosphatidyl-D-myo-inositol. CDP-diacylglycerol + myo-Inositol <=> CMP + 1-Phosphatidyl-D-myo-inositol (R01802, EC 2.7.8.11). Catalysed by CDP-diacylglycerol--inositol 3-phosphatidyltransferase: cdipt (108877955).
1-Phosphatidyl-D-myo-inositol => 1,2-Diacyl-sn-glycerol + Inositol 1-phosphate. 1-Phosphatidyl-D-myo-inositol + H2O <=> Inositol 1-phosphate + 1,2-Diacyl-sn-glycerol (R03332, EC 3.1.4.11). Catalysed by phosphatidylinositol phospholipase C, gamma-1: plcg1 (108877896), 108879537; phosphatidylinositol phospholipase C, delta: plcd3a (108872744), 108876760, plcd1a (108881708), 108883910, plcd4b (108897205), plcd4a (108902591); phosphatidylinositol phospholipase C, beta: 108872939, plcb2 (108892548), plcb3 (108893282), 108896906, plcb1l (108896922); phosphatidylinositol phospholipase C, gamma-2: plcg2 (108902239); phosphatidylinositol phospholipase C, epsilon: plce1 (108898737); phosphatidylinositol phospholipase C, zeta: 108876671.
Inositol 1-phosphate => myo-Inositol. Inositol 1-phosphate + H2O <=> myo-Inositol + Orthophosphate (R01185, EC 3.1.3.25). Catalysed by myo-inositol-1(or 4)-monophosphatase: 108884960, impa1, 108900038, 108900039.
1,2-Diacyl-sn-glycerol => Phosphatidate. ATP + 1,2-Diacyl-sn-glycerol <=> ADP + Phosphatidate (R02240, EC 2.7.1.107). Catalysed by diacylglycerol kinase (ATP): 108872647, 108873749, si:dkey-172j4.3 (108881889), dgkb (108883213), dgkaa (108884447), dgke (108884562), 108890432, dgki (108895927), dgkab (108898904), dgkg (108902464), dgkh (108902509), 108902539, 108902936.
Phosphatidate => CDP-diacylglycerol. CTP + Phosphatidate <=> Diphosphate + CDP-diacylglycerol (R01799, EC 2.7.7.41). Catalysed by phosphatidate cytidylyltransferase: cds2 (108878604), cds1 (108887150).
1-Phosphatidyl-D-myo-inositol => 1-Phosphatidyl-1D-myo-inositol 4-phosphate. ATP + 1-Phosphatidyl-D-myo-inositol <=> ADP + 1-Phosphatidyl-1D-myo-inositol 4-phosphate (R03361, EC 2.7.1.67). Catalysed by phosphatidylinositol 4-kinase A: pi4kaa (108897568); phosphatidylinositol 4-kinase type 2: pi4k2b (108875566), pi4k2a (108875712); phosphatidylinositol 4-kinase B: pi4kb (108884720), 108894570.
1-Phosphatidyl-1D-myo-inositol 4-phosphate => 1-Phosphatidyl-D-myo-inositol 4,5-bisphosphate. ATP + 1-Phosphatidyl-1D-myo-inositol 4-phosphate <=> ADP + 1-Phosphatidyl-D-myo-inositol 4,5-bisphosphate (R03469, EC 2.7.1.68). Catalysed by 1-phosphatidylinositol-4-phosphate 5-kinase: pip5k1bb (108878370), pip5k1ca (108879016), 108883622, 108888867, 108889469, 108889629, 108894377, 108901122.
1-Phosphatidyl-D-myo-inositol 4,5-bisphosphate => D-myo-Inositol 1,4,5-trisphosphate + 1,2-Diacyl-sn-glycerol. 1-Phosphatidyl-D-myo-inositol 4,5-bisphosphate + H2O <=> D-myo-Inositol 1,4,5-trisphosphate + 1,2-Diacyl-sn-glycerol (R03435, EC 3.1.4.11). Catalysed by phosphatidylinositol phospholipase C, gamma-1: plcg1, 108879537; phosphatidylinositol phospholipase C, delta: plcd3a, 108876760, plcd1a, 108883910, plcd4b, plcd4a; phosphatidylinositol phospholipase C, beta: 108872939, plcb2, plcb3, 108896906, plcb1l; phosphatidylinositol phospholipase C, gamma-2: plcg2; phosphatidylinositol phospholipase C, epsilon: plce1; phosphatidylinositol phospholipase C, zeta: 108876671.
D-myo-Inositol 1,4,5-trisphosphate => 1D-myo-Inositol 1,4-bisphosphate. D-myo-Inositol 1,4,5-trisphosphate + H2O <=> 1D-myo-Inositol 1,4-bisphosphate + Orthophosphate (R03394, EC 3.1.3.56). Catalysed by inositol polyphosphate 5-phosphatase INPP5A: inpp5l (108878449), 108885135.
1D-myo-Inositol 1,4-bisphosphate => myo-Inositol 4-phosphate. 1D-myo-Inositol 1,3,4-trisphosphate + H2O <=> D-myo-Inositol 3,4-bisphosphate + Orthophosphate (R03427, EC 3.1.3.57). Catalysed by inositol polyphosphate 1-phosphatase: inpp1 (108898919).
myo-Inositol 4-phosphate => myo-Inositol. myo-Inositol 4-phosphate + H2O <=> myo-Inositol + Orthophosphate (R01186, EC 3.1.3.25). Catalysed by myo-inositol-1(or 4)-monophosphatase: 108884960, impa1, 108900038, 108900039.
D-myo-Inositol 1,4,5-trisphosphate => 1D-myo-Inositol 1,3,4,5-tetrakisphosphate. ATP + D-myo-Inositol 1,4,5-trisphosphate <=> ADP + 1D-myo-Inositol 1,3,4,5-tetrakisphosphate (R03433, EC 2.7.1.127). Catalysed by 1D-myo-inositol-triphosphate 3-kinase: si:ch73-22a13.3 (108872560), itpka (108888126), itpkca (108893676), itpkb (108896776), itpkcb (108900858).
1D-myo-Inositol 1,3,4,5-tetrakisphosphate => 1D-myo-Inositol 1,3,4-trisphosphate. 1D-myo-Inositol 1,3,4,5-tetrakisphosphate + H2O <=> 1D-myo-Inositol 1,3,4-trisphosphate + Orthophosphate (R03430, EC 3.1.3.56). Catalysed by inositol polyphosphate 5-phosphatase INPP5A: inpp5l, 108885135.
1D-myo-Inositol 1,3,4-trisphosphate => D-myo-Inositol 3,4-bisphosphate. 1D-myo-Inositol 1,4-bisphosphate + H2O <=> myo-Inositol 4-phosphate + Orthophosphate (R03393, EC 3.1.3.57). Catalysed by inositol polyphosphate 1-phosphatase: inpp1.
1D-myo-Inositol 1,3,4-trisphosphate => 1D-myo-Inositol 1,3,4,6-tetrakisphosphate. ATP + 1D-myo-Inositol 1,3,4-trisphosphate <=> ADP + 1D-myo-Inositol 1,3,4,6-tetrakisphosphate (R03429, EC 2.7.1.159). Catalysed by inositol-1,3,4-trisphosphate 5/6-kinase / inositol-tetrakisphosphate 1-kinase: 108883135, 108891823, itpk1b (108892538).
1D-myo-Inositol 1,3,4,6-tetrakisphosphate => 1D-myo-Inositol 1,3,4,5,6-pentakisphosphate. ATP + 1D-myo-Inositol 1,3,4,6-tetrakisphosphate <=> ADP + 1D-myo-Inositol 1,3,4,5,6-pentakisphosphate (R03478, EC 2.7.1.140). Catalysed by inositol-polyphosphate multikinase: ipmkb (108876813).
1D-myo-Inositol 1,3,4,5,6-pentakisphosphate => Phytic acid. Phytic acid + ADP <=> 1D-myo-Inositol 1,3,4,5,6-pentakisphosphate + ATP (R05202, EC 2.7.1.158). Catalysed by inositol-pentakisphosphate 2-kinase: ippk (108889780).
Phytic acid => 1-Diphosinositol pentakisphosphate. ATP + Phytic acid <=> ADP + 1-Diphosinositol pentakisphosphate (R05799, EC 2.7.4.24). Catalysed by inositol-hexakisphosphate/diphosphoinositol-pentakisphosphate 1-kinase: 108889282, ppip5k1a (108894196).
1-Diphosinositol pentakisphosphate => 1D-myo-Inositol 1,5-bis(diphosphate) 2,3,4,6-tetrakisphosphate. ATP + 1-Diphosinositol pentakisphosphate <=> ADP + 1D-myo-Inositol 1,5-bis(diphosphate) 2,3,4,6-tetrakisphosphate (R10548, EC 2.7.4.21). Catalysed by inositol-hexakisphosphate 5-kinase: ip6k1 (108874788), 108885630, 108889845.
Phytic acid => 5-PP-InsP5. ATP + Phytic acid <=> ADP + 5-PP-InsP5 (R09087, EC 2.7.4.21). Catalysed by inositol-hexakisphosphate 5-kinase: ip6k1, 108885630, 108889845.
5-PP-InsP5 => 1D-myo-Inositol 1,5-bis(diphosphate) 2,3,4,6-tetrakisphosphate. ATP + 5-PP-InsP5 <=> ADP + 1D-myo-Inositol 1,5-bis(diphosphate) 2,3,4,6-tetrakisphosphate (R08964, EC 2.7.4.24). Catalysed by inositol-hexakisphosphate/diphosphoinositol-pentakisphosphate 1-kinase: 108889282, ppip5k1a.
1D-myo-Inositol 1,3,4-trisphosphate => D-myo-Inositol 1,3-bisphosphate. 1D-myo-Inositol 1,3,4-trisphosphate + H2O <=> D-myo-Inositol 1,3-bisphosphate + Orthophosphate (R10950, EC 3.1.3.66). Catalysed by inositol polyphosphate-4-phosphatase: 108873064, inpp4b (108893085), inpp4aa (108900987).
D-myo-Inositol 1,3-bisphosphate => Inositol 1-phosphate. D-myo-Inositol 1,3-bisphosphate + H2O <=> Inositol 1-phosphate + Orthophosphate (R03330, EC 3.1.3.64). Catalysed by myotubularin: 108879698, mtm1 (108895246).
1D-myo-Inositol 1,3,4,5-tetrakisphosphate => 1D-myo-Inositol 1,3,4,5,6-pentakisphosphate. ATP + 1D-myo-Inositol 1,3,4,5-tetrakisphosphate <=> ADP + 1D-myo-Inositol 1,3,4,5,6-pentakisphosphate (R10953, EC 2.7.1.151). Catalysed by inositol-polyphosphate multikinase: ipmkb.
D-myo-Inositol 1,4,5-trisphosphate => 1D-myo-Inositol 1,4,5,6-tetrakisphosphate. ATP + D-myo-Inositol 1,4,5-trisphosphate <=> ADP + 1D-myo-Inositol 1,4,5,6-tetrakisphosphate (R05800, EC 2.7.1.151). Catalysed by inositol-polyphosphate multikinase: ipmkb.
1D-myo-Inositol 1,4,5,6-tetrakisphosphate => 1D-myo-Inositol 1,3,4,5,6-pentakisphosphate. ATP + 1D-myo-Inositol 1,4,5,6-tetrakisphosphate <=> ADP + 1D-myo-Inositol 1,3,4,5,6-pentakisphosphate (R05801, EC 2.7.1.151). Catalysed by inositol-polyphosphate multikinase: ipmkb.
1-Phosphatidyl-D-myo-inositol 4,5-bisphosphate => 1-Phosphatidyl-1D-myo-inositol 4-phosphate. 1-Phosphatidyl-D-myo-inositol 4,5-bisphosphate + H2O <=> 1-Phosphatidyl-1D-myo-inositol 4-phosphate + Orthophosphate (R04404, EC 3.1.3.36). Catalysed by inositol polyphosphate 5-phosphatase INPP5B/F: ocrl (108895406), inpp5b (108898729); inositol polyphosphate 5-phosphatase INPP5E: inpp5e (108875310), 108893042; synaptojanin: synj1 (108893656).
1-Phosphatidyl-1D-myo-inositol 4-phosphate => 1-Phosphatidyl-1D-myo-inositol 3,4-bisphosphate. ATP + 1-Phosphatidyl-1D-myo-inositol 4-phosphate <=> ADP + 1-Phosphatidyl-1D-myo-inositol 3,4-bisphosphate (R05795, EC 2.7.1.154). Catalysed by phosphatidylinositol-4-phosphate 3-kinase: pik3c2g (108876669), pik3c2a (108889298), pik3c2b (108890688); phosphoinositide-3-kinase regulatory subunit alpha/beta/delta: 108875232, pik3r2 (108883666), 108883804, pik3r3b (108891083), pik3r1 (108895428), 108902763.
1-Phosphatidyl-1D-myo-inositol 3,4-bisphosphate => 1-Phosphatidyl-1D-myo-inositol 3-phosphate. D-myo-Inositol 3,4-bisphosphate + H2O <=> 1D-myo-Inositol 3-phosphate + Orthophosphate (R04372, EC 3.1.3.66). Catalysed by inositol polyphosphate-4-phosphatase: 108873064, inpp4b, inpp4aa.
1-Phosphatidyl-1D-myo-inositol 3-phosphate => 1-Phosphatidyl-D-myo-inositol. 1-Phosphatidyl-1D-myo-inositol 3-phosphate + H2O <=> 1-Phosphatidyl-D-myo-inositol + Orthophosphate (R03363, EC 3.1.3.64, 3.1.3.67). Catalysed by myotubularin: 108879698, mtm1; phosphatidylinositol-3,4,5-trisphosphate 3-phosphatase and dual-specificity protein phosphatase PTEN: ptenb (108891507), 108897292.
1-Phosphatidyl-D-myo-inositol => 1-Phosphatidyl-1D-myo-inositol 3-phosphate. ATP + 1-Phosphatidyl-D-myo-inositol <=> ADP + 1-Phosphatidyl-1D-myo-inositol 3-phosphate (R03362, EC 2.7.1.137, 2.7.1.154). Catalysed by phosphatidylinositol 3-kinase: pik3c3 (108903074); phosphatidylinositol-4-phosphate 3-kinase: pik3c2g, pik3c2a, pik3c2b; phosphoinositide-3-kinase regulatory subunit alpha/beta/delta: 108875232, pik3r2, 108883804, pik3r3b, pik3r1, 108902763.
1-Phosphatidyl-1D-myo-inositol 3-phosphate => 1-Phosphatidyl-1D-myo-inositol 3,5-bisphosphate. ATP + 1-Phosphatidyl-1D-myo-inositol 3-phosphate <=> ADP + 1-Phosphatidyl-1D-myo-inositol 3,5-bisphosphate (R05802, EC 2.7.1.150). Catalysed by 1-phosphatidylinositol-3-phosphate 5-kinase: pikfyve (108902449).
1-Phosphatidyl-1D-myo-inositol 3,5-bisphosphate => 1-Phosphatidyl-1D-myo-inositol 5-phosphate. 1-Phosphatidyl-1D-myo-inositol 3,5-bisphosphate + H2O <=> 1-Phosphatidyl-1D-myo-inositol 5-phosphate + Orthophosphate (R10928, EC 3.1.3.95). Catalysed by myotubularin: 108879698, mtm1; myotubularin-related protein 1/2: mtmr2 (108893812), mtmr1a (108895232); myotubularin-related protein 3/4: mtmr3 (108878266), mtmr4 (108893658); myotubularin-related protein 6/7/8: mtmr7a (108882734), mtmr6 (108900794); myotubularin-related protein 14: mtmr14 (108877482), 108879963, 108880075.
1-Phosphatidyl-1D-myo-inositol 5-phosphate => 1-Phosphatidyl-D-myo-inositol 4,5-bisphosphate. ATP + 1-Phosphatidyl-1D-myo-inositol 5-phosphate <=> ADP + 1-Phosphatidyl-D-myo-inositol 4,5-bisphosphate (R05803, EC 2.7.1.149). Catalysed by 1-phosphatidylinositol-5-phosphate 4-kinase: pip4k2ca (108882998), 108884529, 108898949, pip4k2aa (108900762).
1-Phosphatidyl-D-myo-inositol 4,5-bisphosphate => Phosphatidylinositol-3,4,5-trisphosphate. ATP + 1-Phosphatidyl-D-myo-inositol 4,5-bisphosphate <=> ADP + Phosphatidylinositol-3,4,5-trisphosphate (R04545, EC 2.7.1.153). Catalysed by phosphatidylinositol-4,5-bisphosphate 3-kinase catalytic subunit alpha/beta/delta: pik3cd (108876542), 108880106, 108882207, 108883763, pik3cb (108888220), 108892325; phosphoinositide-3-kinase regulatory subunit alpha/beta/delta: 108875232, pik3r2, 108883804, pik3r3b, pik3r1, 108902763.
Phosphatidylinositol-3,4,5-trisphosphate => 1-Phosphatidyl-D-myo-inositol 4,5-bisphosphate. Phosphatidylinositol-3,4,5-trisphosphate + H2O <=> 1-Phosphatidyl-D-myo-inositol 4,5-bisphosphate + Orthophosphate (R04513, EC 3.1.3.67). Catalysed by phosphatidylinositol-3,4,5-trisphosphate 3-phosphatase and dual-specificity protein phosphatase PTEN: ptenb, 108897292.
1-Phosphatidyl-D-myo-inositol 4,5-bisphosphate => 1-Phosphatidyl-1D-myo-inositol 5-phosphate. 1-Phosphatidyl-D-myo-inositol 4,5-bisphosphate + H2O <=> 1-Phosphatidyl-1D-myo-inositol 5-phosphate + Orthophosphate (R08981, EC 3.1.3.78). Catalysed by phosphatidylinositol-4,5-bisphosphate 4-phosphatase: 108873687, pip4p1a (108884334), pip4p2 (108898155).
Phosphatidylinositol-3,4,5-trisphosphate => 1-Phosphatidyl-1D-myo-inositol 3,4-bisphosphate. Phosphatidylinositol-3,4,5-trisphosphate + H2O <=> 1-Phosphatidyl-1D-myo-inositol 3,4-bisphosphate + Orthophosphate (R09827, EC 3.1.3.36, 3.1.3.86). Catalysed by inositol polyphosphate 5-phosphatase INPP5B/F: ocrl, inpp5b; phosphatidylinositol-3,4,5-trisphosphate 5-phosphatase 1: inpp5d (108878870); phosphatidylinositol-3,4,5-trisphosphate 5-phosphatase 2: inppl1b (108872540), inppl1a (108886606); inositol polyphosphate 5-phosphatase INPP5E: inpp5e, 108893042; synaptojanin: synj1.
1-Phosphatidyl-1D-myo-inositol 3,4-bisphosphate => 1-Phosphatidyl-1D-myo-inositol 4-phosphate. 1-Phosphatidyl-1D-myo-inositol 3,4-bisphosphate + H2O <=> 1-Phosphatidyl-1D-myo-inositol 4-phosphate + Orthophosphate (R06875, EC 3.1.3.64). Catalysed by myotubularin: 108879698, mtm1.
1-Phosphatidyl-1D-myo-inositol 4-phosphate => 1,2-Diacyl-sn-glycerol + 1D-myo-Inositol 1,4-bisphosphate. 1-Phosphatidyl-1D-myo-inositol 4-phosphate + H2O <=> 1D-myo-Inositol 1,4-bisphosphate + 1,2-Diacyl-sn-glycerol (R10952, EC 3.1.4.11). Catalysed by phosphatidylinositol phospholipase C, gamma-1: plcg1, 108879537; phosphatidylinositol phospholipase C, delta: plcd3a, 108876760, plcd1a, 108883910, plcd4b, plcd4a; phosphatidylinositol phospholipase C, beta: 108872939, plcb2, plcb3, 108896906, plcb1l; phosphatidylinositol phospholipase C, gamma-2: plcg2; phosphatidylinositol phospholipase C, epsilon: plce1; phosphatidylinositol phospholipase C, zeta: 108876671.
1-Phosphatidyl-1D-myo-inositol 4-phosphate => 1-Phosphatidyl-D-myo-inositol. 1-Phosphatidyl-1D-myo-inositol 4-phosphate + H2O <=> 1-Phosphatidyl-D-myo-inositol + Orthophosphate (R11680, EC 3.1.3.-). Catalysed by phosphatidylinositol 4-phosphatase: sacm1lb (108886108), sacm1la (108896385); phosphatidylinositol 4-phosphatase: inpp5f (108886247).
1-Phosphatidyl-D-myo-inositol => 1-Phosphatidyl-1D-myo-inositol 5-phosphate. ATP + 1-Phosphatidyl-D-myo-inositol <=> ADP + 1-Phosphatidyl-1D-myo-inositol 5-phosphate (R10951, EC 2.7.1.150). Catalysed by 1-phosphatidylinositol-3-phosphate 5-kinase: pikfyve.

## Other genes on the map
108887858: calmodulin-like protein 4 [K02183]
calml4b (108893489): calmodulin-like protein 4 [K02183]
calm2a (108895697): calmodulin 2a (phosphorylase kinase, delta) [K02183]
calm1b (108895814): calmodulin-1b [K02183]
calm1a (108896148): calmodulin-1a [K02183]
108899157: calglandulin [K02183]
calm3a (108900819): calmodulin 3a (phosphorylase kinase, delta) [K02183]
prkcaa (108875758): protein kinase C, alpha, a isoform X1 [K02677; EC 2.7.11.13]
prkcab (108879534): protein kinase C alpha type isoform X1 [K02677; EC 2.7.11.13]
108885988: inositol 1,4,5-trisphosphate receptor type 1 isoform X1 [K04958]
itpr1b (108898877): inositol 1,4,5-trisphosphate receptor type 1 isoform X1 [K04958]
itpr2 (108875355): inositol 1,4,5-triphosphate receptor type 2 [K04959]
itpr3 (108879748): inositol 1,4,5-trisphosphate receptor type 3 [K04960]
bpnt2 (108896676): inositol monophosphatase 3 [K15759; EC 3.1.3.7]
prkcbb (108881079): protein kinase C beta type isoform X1 [K19662; EC 2.7.11.13]
108888464: protein kinase C beta type isoform X1 [K19662; EC 2.7.11.13]
prkcg (108887298): protein kinase C alpha type isoform X1 [K19663; EC 2.7.11.13]
